A KEGG organism pathway
Organism: Streptomyces griseochromogenes (Prokaryotes > Bacteria > Actinomycetota > Streptomyces)
The steps and any description are KEGG's general ones. This genome's genes are matched to them by orthology.

Reaction sequence 1:
1) 3-Phospho-D-glycerate => 3-Phosphonooxypyruvate. 3-Phospho-D-glycerate + NAD+ <=> 3-Phosphonooxypyruvate + NADH + H+ (R01513, EC 1.1.1.95). Catalysed by D-3-phosphoglycerate dehydrogenase / 2-oxoglutarate reductase: AVL59_02555, AVL59_08610, AVL59_40700.
2) 3-Phosphonooxypyruvate => O-Phospho-L-serine. O-Phospho-L-serine + 2-Oxoglutarate <=> 3-Phosphonooxypyruvate + L-Glutamate (R04173, EC 2.6.1.52). Catalysed by phosphoserine aminotransferase: AVL59_44655.
3) O-Phospho-L-serine => L-Serine. O-Phospho-L-serine + H2O <=> L-Serine + Orthophosphate (R00582, EC 3.1.3.3). Catalysed by phosphoserine phosphatase: AVL59_35810, AVL59_47055.

Reaction sequence 2:
1) 5-Amino-6-(1-D-ribitylamino)uracil => 5-Amino-5-(4-hydroxybenzyl)-6-(D-ribitylimino)-5,6-dihydrouracil. 5-Amino-6-(1-D-ribitylamino)uracil + L-Tyrosine + S-Adenosyl-L-methionine <=> 5-Amino-5-(4-hydroxybenzyl)-6-(D-ribitylimino)-5,6-dihydrouracil + Iminoglycine + L-Methionine + 5'-Deoxyadenosine (R12161, EC 2.5.1.147). Catalysed by FO synthase: fbiC (AVL59_44175).
2) 5-Amino-5-(4-hydroxybenzyl)-6-(D-ribitylimino)-5,6-dihydrouracil => 7,8-Didemethyl-8-hydroxy-5-deazariboflavin. 5-Amino-5-(4-hydroxybenzyl)-6-(D-ribitylimino)-5,6-dihydrouracil + S-Adenosyl-L-methionine <=> 7,8-Didemethyl-8-hydroxy-5-deazariboflavin + Ammonia + L-Methionine + 5'-Deoxyadenosine (R12162, EC 4.3.1.32). Catalysed by FO synthase: fbiC.
3) New starting compound: (2S)-2-Phospholactate => (2S)-Lactyl-2-diphospho-5'-guanosine. (2S)-2-Phospholactate + GTP <=> (2S)-Lactyl-2-diphospho-5'-guanosine + Diphosphate (R09397, EC 2.7.7.68). Catalysed by 2-phospho-L-lactate/phosphoenolpyruvate guanylyltransferase: AVL59_08895.
4) (2S)-Lactyl-2-diphospho-5'-guanosine + 7,8-Didemethyl-8-hydroxy-5-deazariboflavin => Coenzyme F420-0. 7,8-Didemethyl-8-hydroxy-5-deazariboflavin + (2S)-Lactyl-2-diphospho-5'-guanosine <=> Coenzyme F420-0 + GMP (R09398, EC 2.7.8.28). Catalysed by LPPG:FO 2-phospho-L-lactate transferase: AVL59_42920.
5) Coenzyme F420-0 => Coenzyme F420-1. Coenzyme F420-0 + GTP + L-Glutamate <=> Coenzyme F420-1 + GDP + Orthophosphate (R09399, EC 6.3.2.31). Catalysed by dehydro coenzyme F420 reductase / coenzyme F420-0:L-glutamate ligase / coenzyme F420-1:gamma-L-glutamate ligase: AVL59_42925.
6) Coenzyme F420-1 => Coenzyme F420. Coenzyme F420-1 + GTP + L-Glutamate <=> Coenzyme F420 + GDP + Orthophosphate (R09400, EC 6.3.2.34). Catalysed by dehydro coenzyme F420 reductase / coenzyme F420-0:L-glutamate ligase / coenzyme F420-1:gamma-L-glutamate ligase: AVL59_42925.

Reaction sequence 3 (genes listed for only part of it):
1) Phosphoenolpyruvate => (2R)-O-Phospho-3-sulfolactate. Reaction R07476. No gene is listed for this step.
2) (2R)-O-Phospho-3-sulfolactate => (2R)-3-Sulfolactate. (2R)-O-Phospho-3-sulfolactate + H2O <=> (2R)-3-Sulfolactate + Orthophosphate (R05789, EC 3.1.3.71). Catalysed by 2-phosphosulfolactate phosphatase: AVL59_18100.
3) (2R)-3-Sulfolactate => 3-Sulfopyruvate. (2R)-3-Sulfolactate + NAD+ <=> 3-Sulfopyruvate + NADH + H+ (R07136, EC 1.1.1.37). Catalysed by malate dehydrogenase: AVL59_04875.
4) 3-Sulfopyruvate => Sulfoacetaldehyde. 3-Sulfopyruvate <=> Sulfoacetaldehyde + CO2 (R05774, EC 4.1.1.79). Catalysed by sulfopyruvate decarboxylase subunit alpha: AVL59_31630; sulfopyruvate decarboxylase subunit beta: AVL59_31625.
5) Sulfoacetaldehyde => Coenzyme M. Reaction R09153. No gene is listed for this step.

Reaction sequence 4 (genes listed for only part of it):
1) D-Ribulose 5-phosphate + Formaldehyde => D-arabino-Hex-3-ulose 6-phosphate. Reaction R05338. No gene is listed for this step.
2) D-arabino-Hex-3-ulose 6-phosphate => D-Fructose 6-phosphate. Reaction R05339. No gene is listed for this step.
3) D-Fructose 6-phosphate => D-Fructose 1,6-bisphosphate. ATP + D-Fructose 6-phosphate <=> ADP + D-Fructose 1,6-bisphosphate (R00756, EC 2.7.1.11). Catalysed by ATP-dependent phosphofructokinase / diphosphate-dependent phosphofructokinase: AVL59_07760, AVL59_31545, AVL59_37605.
4) D-Fructose 1,6-bisphosphate <=> D-Glyceraldehyde 3-phosphate. D-Fructose 1,6-bisphosphate <=> Glycerone phosphate + D-Glyceraldehyde 3-phosphate (R01068, EC 4.1.2.13). Catalysed by fructose-bisphosphate aldolase, class II: AVL59_01865, AVL59_29820.

Further reactions:
* Glycine => L-Serine. 5,10-Methylenetetrahydrofolate + Glycine + H2O <=> Tetrahydrofolate + L-Serine (R00945, EC 2.1.2.1). Catalysed by glycine hydroxymethyltransferase: AVL59_04975, AVL59_07460, AVL59_08355, AVL59_25740.
* 2-Phospho-D-glycerate <=> Phosphoenolpyruvate. 2-Phospho-D-glycerate <=> Phosphoenolpyruvate + H2O (R00658, EC 4.2.1.11). Catalysed by enolase 1/2/3: AVL59_43265.
* Oxaloacetate => (S)-Malate. (S)-Malate + NAD+ <=> Oxaloacetate + NADH + H+ (R00342, EC 1.1.1.37). Catalysed by malate dehydrogenase: AVL59_04875.
* Acetate <=> Acetyl phosphate. ATP + Acetate <=> ADP + Acetyl phosphate (R00315, EC 2.7.2.1). Catalysed by acetate kinase: AVL59_07750.
* Acetyl phosphate <=> Acetyl-CoA. Acetyl-CoA + Orthophosphate <=> CoA + Acetyl phosphate (R00230, EC 2.3.1.8). Catalysed by phosphate acetyltransferase: AVL59_07755.
* Acetate <=> Acetyl-CoA. ATP + Acetate + CoA <=> AMP + Diphosphate + Acetyl-CoA (R00235, EC 6.2.1.1). Catalysed by acetyl-CoA synthetase: AVL59_02350, AVL59_12865.
* D-Fructose 1,6-bisphosphate => D-Fructose 6-phosphate. D-Fructose 1,6-bisphosphate + H2O <=> D-Fructose 6-phosphate + Orthophosphate (R00762, EC 3.1.3.11). Catalysed by fructose-1,6-bisphosphatase II: AVL59_06080.
* L-Serine => 5,10-Methylenetetrahydromethanopterin. L-Serine + 5,6,7,8-Tetrahydromethanopterin <=> 5,10-Methylenetetrahydromethanopterin + Glycine + H2O (R09099, EC 2.1.2.1). Catalysed by glycine hydroxymethyltransferase: AVL59_04975, AVL59_07460, AVL59_08355, AVL59_25740.
* 2-Phospho-D-glycerate <=> 3-Phospho-D-glycerate (R01518, EC 5.4.2.11). Catalysed by 2,3-bisphosphoglycerate-dependent phosphoglycerate mutase: AVL59_45315.
* Phosphoenolpyruvate => Enolpyruvoyl-2-diphospho-5'-guanosine. Phosphoenolpyruvate + GTP <=> Enolpyruvoyl-2-diphospho-5'-guanosine + Diphosphate (R12646, EC 2.7.7.105). Catalysed by 2-phospho-L-lactate/phosphoenolpyruvate guanylyltransferase: AVL59_08895.
* Enolpyruvoyl-2-diphospho-5'-guanosine + 7,8-Didemethyl-8-hydroxy-5-deazariboflavin => Dehydro coenzyme F420-0. Enolpyruvoyl-2-diphospho-5'-guanosine + 7,8-Didemethyl-8-hydroxy-5-deazariboflavin <=> GMP + Dehydro coenzyme F420-0 (R12648, EC 2.7.8.28). Catalysed by LPPG:FO 2-phospho-L-lactate transferase: AVL59_42920.
* Dehydro coenzyme F420-0 => Coenzyme F420-0. Coenzyme F420-0 + FMN <=> Dehydro coenzyme F420-0 + Reduced FMN (R12720, EC 1.3.8.17). Catalysed by dehydro coenzyme F420 reductase / coenzyme F420-0:L-glutamate ligase / coenzyme F420-1:gamma-L-glutamate ligase: AVL59_42925.
* Formate => CO2. Formate + NAD+ <=> H+ + CO2 + NADH (R00519, EC 1.17.1.9). Catalysed by formate dehydrogenase: AVL59_09370; formate dehydrogenase subunit gamma: AVL59_35075.
* Pyruvate => Phosphoenolpyruvate. ATP + Pyruvate + H2O <=> AMP + Phosphoenolpyruvate + Orthophosphate (R00199, EC 2.7.9.2). Catalysed by pyruvate, water dikinase: AVL59_14160.
* Formaldehyde => Formate. Formaldehyde + NAD+ + H2O <=> Formate + NADH + H+ (R00604, EC 1.2.1.46). Catalysed by glutathione-independent formaldehyde dehydrogenase: AVL59_19860.
* S-(Hydroxymethyl)glutathione => S-Formylglutathione. S-(Hydroxymethyl)glutathione + NAD+ <=> S-Formylglutathione + NADH + H+ (R06983, EC 1.1.1.284). Catalysed by S-(hydroxymethyl)glutathione dehydrogenase / alcohol dehydrogenase: AVL59_35220, AVL59_38570.

Compounds on the reference map, across all species:
CO2; Pyruvate; Acetyl-CoA; Acetate; Oxaloacetate; Glycine; Glyoxylate; Formate; L-Serine; Formaldehyde; Phosphoenolpyruvate; L-Tyrosine; D-Fructose 6-phosphate; Tetrahydrofolate; Glycerone phosphate; D-Glyceraldehyde 3-phosphate; Methanol; 5,10-Methylenetetrahydrofolate; (S)-Malate; Hydroxypyruvate; Glycerone; 3-Phospho-D-glycerate; D-Ribulose 5-phosphate; Methylamine; Acetyl phosphate; D-Xylulose 5-phosphate; CO; D-Glycerate; 2-Oxoadipate; D-Fructose 1,6-bisphosphate; Tyramine; Dimethylamine; Trimethylamine; Sulfoacetaldehyde; 2-Phospho-D-glycerate; Methanofuran; Coenzyme F420; Formylmethanofuran; O-Phospho-L-serine; S-Formylglutathione; N-Methyl-L-glutamate; Reduced coenzyme F420; Trimethylamine N-oxide; 5,6,7,8-Tetrahydromethanopterin; 5-Formyl-5,6,7,8-tetrahydromethanopterin; Methane; 3-Phosphonooxypyruvate; Coenzyme M; 2-(Methylthio)ethanesulfonate; 5,10-Methenyltetrahydromethanopterin; L-Malyl-CoA; 5,10-Methylenetetrahydromethanopterin; 5-Methyl-5,6,7,8-tetrahydromethanopterin; Coenzyme B; 5-Amino-6-(1-D-ribitylamino)uracil; Coenzyme M 7-mercaptoheptanoylthreonine-phosphate heterodisulfide; 3-Sulfopyruvate; D-arabino-Hex-3-ulose 6-phosphate; (2R)-O-Phospho-3-sulfolactate; (2R)-3-Sulfolactate; S-(Hydroxymethyl)glutathione; (R)-(Homo)2-citrate; 2-Oxopimelate; 2-Oxosuberate; 7-Oxoheptanoic acid; 7-Mercaptoheptanoic acid; 7-Mercaptoheptanoylthreonine; (-)-threo-Iso(homo)2-citrate; (R)-(Homo)3-citrate; (-)-threo-Iso(homo)3-citrate; 5-Methyl-H4SPT; Tetrahydrosarcinapterin; Coenzyme F420-3; Coenzyme F420-1; Coenzyme F420-0; 7,8-Didemethyl-8-hydroxy-5-deazariboflavin; (2S)-Lactyl-2-diphospho-5'-guanosine; (2S)-2-Phospholactate; cis-(Homo)2-aconitate; cis-(Homo)3-aconitate; gamma-Glutamyltyramine; (5-Formylfuran-3-yl)methyl phosphate; [5-(Aminomethyl)furan-3-yl]methyl phosphate; [5-(Aminomethyl)furan-3-yl]methyl diphosphate; (4-{4-[2-(gamma-L-Glutamylamino)ethyl]phenoxymethyl}furan-2-yl)methanamine; 5-Amino-5-(4-hydroxybenzyl)-6-(D-ribitylimino)-5,6-dihydrouracil; Dehydro coenzyme F420-0; Enolpyruvoyl-2-diphospho-5'-guanosine

This pathway is Methane metabolism - Streptomyces griseochromogenes.
KEGG pathway sgs00680
Class: Metabolism > Energy metabolism

Methane is metabolized principally by methanotrophs and methanogens in the global carbon cycle. Methanotrophs consume methane as the only source of carbon, while methanogens produce methane as a metabolic byproduct. Methylotrophs, which are microorganisms that can obtain energy for growth by oxidizing one-carbon compounds, such as methanol and methane, are situated between methanotrophs and methanogens. Methanogens can obtain energy for growth by converting a limited number of substrates to methane under anaerobic conditions. Three types of methanogenic pathways are known: CO2 to methane, methanol to methane, and acetate to methane. Methanogens use 2-mercaptoethanesulfonate (CoM; coenzyme M) as the terminal methyl carrier in methanogenesis and have four enzymes for CoM biosynthesis. Coenzyme B-Coenzyme M heterodisulfide reductase (Hdr), requiring for the final reaction steps of methanogenic pathway, is divided into two types: cytoplasmic HdrABC in most methanogens and membrane-bound HdrED in Methanosarcina species. In methanotrophs and methyltrophs methane is oxidized to form formaldehyde, which is at the diverging point for further oxidation to CO2 for energy source and assimilation for biosynthesis. There are three pathways that convert formaldehyde to C2 or C3 compounds: serine pathway, ribulose monophosphate pathway, and xylulose monophosphate pathway. The first two pathways are found in prokaryotes and the third is found in yeast. As a special case of methylotrophs, various amines can be used as carbon sources in trimethylamine metabolism.

Modules complete in this genome:
* Serine biosynthesis, glycerate-3P => serine (M00020)

Related pathways:
* Glycolysis / Gluconeogenesis; Pentose phosphate pathway; Glycine, serine and threonine metabolism; Lysine biosynthesis; Glyoxylate and dicarboxylate metabolism; Other carbon fixation pathways; Riboflavin metabolism; Folate biosynthesis; Nitrogen metabolism; Sulfur metabolism
